Erythritol degradation in Paracoccus gahaiensis

Class: Carbohydrate metabolism. Proteins placed by automatic annotation (unreviewed entries).

Member: L-erythrulose-1-phosphate isomerase (EC 5.3.1.33). Genes: tpiA (FA743_10140, A0A4U0RBI3)
  L-erythrulose 1-phosphate = D-erythrulose 4-phosphate [RHEA:49588]
